Coenzyme metabolism > tetrahydrofolate metabolism > pterin biosynthesis > dihydroneopterin aldolase
Tarenaya hassleriana, MapMan bin assignment (PLAZA 5.0)

Identifier: 7.5.2.3
Parent bin: Coenzyme metabolism > tetrahydrofolate metabolism > pterin biosynthesis

Genes assigned to this bin (1):
- THA.LOC104826798
